Secondary bile acid biosynthesis - Phaeobacter gallaeciensis DSM 26640
KEGG pathway pgd00121
Organism: Phaeobacter gallaeciensis DSM 26640 (Prokaryotes > Bacteria > Alphaproteobacteria > Phaeobacter)
Derived from the reference map by orthology, which does not show that the pathway is active here.
Class: Metabolism > Lipid metabolism

The secondary bile acids are derived from the primary bile acids by the enzymatic action of intestinal bacteria through the process of deconjugation and dehydroxylation. The secondary bile acids in humans include deoxycholic acid and lithocholic acid, formed from the 7alpha-dehydroxylation of cholic acid and chenodeoxycholic acid, respectively.

## Genes
- Gal_00421: Dehydrogenase with variable specificity [K00076; EC 1.1.1.159]
